Organism: Acaryochloris marina MBIC11017. Proteins placed by automatic annotation (unreviewed entries).

Member: magnesium-protoporphyrin IX monomethyl ester (oxidative) cyclase (EC 1.14.13.81). Genes: acsF (AM1_2295, B0C204), acsF (AM1_0465, B0CB31)
  Mg-protoporphyrin IX 13-monomethyl ester + 3 NADPH + 3 O2 + 2 H(+) = 3,8-divinyl protochlorophyllide a + 3 NADP(+) + 5 H2O [RHEA:33235]

Pathway: chlorophyll biosynthesis (light-independent) (porphyrin-containing compound metabolism) in Acaryochloris marina MBIC11017.
